Pathway: Vitamin B6 metabolism - Pseudomonas asgharzadehiana
KEGG pathway pasg00750
Organism: Pseudomonas asgharzadehiana (Prokaryotes > Bacteria > other Gammaproteobacteria > Pseudomonas)
Derived from the reference map by orthology, which does not show that the pathway is active here.
Class: Metabolism > Metabolism of cofactors and vitamins

Pyridoxal phosphate biosynthesis, erythrose-4P => pyridoxal-P (module M00124, complete in this genome)
Step 1: D-Erythrose 4-phosphate <=> 4-Phospho-D-erythronate. D-Erythrose 4-phosphate + NAD+ + H2O <=> 4-Phospho-D-erythronate + NADH + H+ (R01825, EC 1.2.1.72). Catalysed by D-erythrose 4-phosphate dehydrogenase: epd (KSS96_26665).
Step 2: 4-Phospho-D-erythronate <=> 2-Oxo-3-hydroxy-4-phosphobutanoate. 4-Phospho-D-erythronate + NAD+ <=> 2-Oxo-3-hydroxy-4-phosphobutanoate + NADH + H+ (R04210, EC 1.1.1.290). Catalysed by erythronate-4-phosphate dehydrogenase: pdxB (KSS96_08360).
Step 3: 2-Oxo-3-hydroxy-4-phosphobutanoate <=> O-Phospho-4-hydroxy-L-threonine. O-Phospho-4-hydroxy-L-threonine + 2-Oxoglutarate <=> 2-Oxo-3-hydroxy-4-phosphobutanoate + L-Glutamate (R05085, EC 2.6.1.52). Catalysed by phosphoserine aminotransferase: serC (KSS96_08730).
Step 4: O-Phospho-4-hydroxy-L-threonine => 2-Amino-3-oxo-4-phosphonooxybutyrate. O-Phospho-4-hydroxy-L-threonine + NAD+ <=> 2-Amino-3-oxo-4-phosphonooxybutyrate + NADH + H+ (R05681, EC 1.1.1.262). Catalysed by 4-hydroxythreonine-4-phosphate dehydrogenase: pdxA (KSS96_26080).
Step 5: 2-Amino-3-oxo-4-phosphonooxybutyrate => 3-Amino-2-oxopropyl phosphate. 2-Amino-3-oxo-4-phosphonooxybutyrate <=> 3-Amino-2-oxopropyl phosphate + CO2 (R07406, EC 1.1.1.262). Catalysed by 4-hydroxythreonine-4-phosphate dehydrogenase: pdxA.
Step 6: 3-Amino-2-oxopropyl phosphate => Pyridoxine phosphate. 3-Amino-2-oxopropyl phosphate + 1-Deoxy-D-xylulose 5-phosphate <=> Pyridoxine phosphate + Orthophosphate + 2 H2O (R05838, EC 2.6.99.2). Catalysed by pyridoxine 5-phosphate synthase: pdxJ (KSS96_06000).
Step 7: Pyridoxine phosphate => Pyridoxal phosphate. Pyridoxine phosphate + Oxygen <=> Hydrogen peroxide + Pyridoxal phosphate (R00278, EC 1.4.3.5). Catalysed by pyridoxamine 5'-phosphate oxidase: pdxH (KSS96_07445), pdxH (KSS96_16540).

Further reactions
* O-Phospho-4-hydroxy-L-threonine => 4-Hydroxy-L-threonine. O-Phospho-4-hydroxy-L-threonine + H2O <=> 4-Hydroxy-L-threonine + Orthophosphate (R05086, EC 4.2.3.1). Catalysed by threonine synthase: thrC (KSS96_23260), thrC (KSS96_12110), thrC (KSS96_14575).
* Pyridoxine <=> Pyridoxal. Pyridoxine + NADP+ <=> Pyridoxal + NADPH + H+ (R01708, EC 1.1.1.65). Catalysed by pyridoxine 4-dehydrogenase: KSS96_14735.
* Pyridoxal => Pyridoxal phosphate. ATP + Pyridoxal <=> ADP + Pyridoxal phosphate (R00174, EC 2.7.1.35). Catalysed by pyridoxine kinase: pdxY (KSS96_00615).
* Pyridoxine <=> Pyridoxal. Pyridoxine + Oxygen <=> Pyridoxal + Hydrogen peroxide (R01711, EC 1.4.3.5). Catalysed by pyridoxamine 5'-phosphate oxidase: pdxH.
* Pyridoxine => Pyridoxine phosphate. ATP + Pyridoxine <=> ADP + Pyridoxine phosphate (R01909, EC 2.7.1.35). Catalysed by pyridoxine kinase: pdxY.
* Pyridoxamine phosphate => Pyridoxal phosphate. Pyridoxamine phosphate + H2O + Oxygen <=> Pyridoxal phosphate + Ammonia + Hydrogen peroxide (R00277, EC 1.4.3.5). Catalysed by pyridoxamine 5'-phosphate oxidase: pdxH.
* Pyridoxamine <=> Pyridoxal. Pyridoxamine + H2O + Oxygen <=> Pyridoxal + Ammonia + Hydrogen peroxide (R01710, EC 1.4.3.5). Catalysed by pyridoxamine 5'-phosphate oxidase: pdxH.
* Pyridoxamine => Pyridoxamine phosphate. ATP + Pyridoxamine <=> ADP + Pyridoxamine phosphate (R02493, EC 2.7.1.35). Catalysed by pyridoxine kinase: pdxY.

Modules complete in this genome
* Pyridoxal phosphate biosynthesis, erythrose-4P => pyridoxal-P (M00124)
